Lysine biosynthesis in Nitrospira defluvii

Genome GCA_000196815.1 (Other_Bacteria); 7 of 12 orthologous groups present.

- MetL1, Aspartate kinase (COG0527; EC 2.7.2.4): NIDE4111 (CBK43780.1, 411 aa)
  L-aspartate + ATP = 4-phospho-L-aspartate + ADP
- Asd, Aspartate-semialdehyde dehydrogenase (COG0136; EC 1.2.1.11): NIDE1007 (CBK40768.1, 339 aa)
  L-aspartate 4-semialdehyde + phosphate + NADP(+) = 4-phospho-L-aspartate + NADPH + H(+)
- DapA, 4-hydroxy-tetrahydrodipicolinate synthase (COG0329; EC 4.3.3.7): NIDE0489 (CBK40264.1, 290 aa)
  L-aspartate 4-semialdehyde + pyruvate = (2S,4S)-4-hydroxy-2,3,4,5-tetrahydrodipicolinate + H2O + H(+)
- DapB, 4-hydroxy-tetrahydrodipicolinate reductase (COG0289; EC 1.17.1.8): NIDE0490 (CBK40265.1, 267 aa), NIDE3823 (CBK43498.1, 311 aa)
  (1) (S)-2,3,4,5-tetrahydrodipicolinate + NAD(+) + H2O = (2S,4S)-4-hydroxy-2,3,4,5-tetrahydrodipicolinate + NADH + H(+). (2) (S)-2,3,4,5-tetrahydrodipicolinate + NADP(+) + H2O = (2S,4S)-4-hydroxy-2,3,4,5-tetrahydrodipicolinate + NADPH + H(+)
- DapF, Diaminopimelate epimerase (COG0253; EC 5.1.1.7): NIDE0596 (CBK40369.1, 289 aa)
  (2S,6S)-2,6-diaminopimelate = meso-2,6-diaminopimelate
- LysA, Diaminopimelate decarboxylase (COG0019; EC 4.1.1.20): NIDE0488 (CBK40263.1, 420 aa)
  meso-2,6-diaminopimelate + H(+) = L-lysine + CO2
- Saccharopine reductase, EC 1.5.1.10 (COG1748): NIDE4063 (CBK43732.1, 363 aa)
Not found in this genome: DapD (COG2171), AbgB (COG1473), ARO8 (COG1167), LysX (COG0189), Lys2b (COG3320)
